A KEGG organism pathway
Organism: Brucella suis 1330 (Prokaryotes > Bacteria > Alphaproteobacteria > Brucella)
Projected from a reference pathway through KEGG orthologs, so not all of it need apply to this organism.

## Reaction sequence 1 (genes listed for only part of it)
(1) L-Leucine <=> 4-Methyl-2-oxopentanoate. Reaction R01090. No gene is listed for this step.
(2) 4-Methyl-2-oxopentanoate + Enzyme N6-(lipoyl)lysine => [Dihydrolipoyllysine-residue (2-methylpropanoyl)transferase] S-(3-methylbutanoyl)dihydrolipoyllysine. 4-Methyl-2-oxopentanoate + Thiamin diphosphate <=> 3-Methyl-1-hydroxybutyl-ThPP + CO2 (R07601, EC 1.2.4.4). Catalysed by 2-oxoisovalerate dehydrogenase E1 component subunit alpha: BRA0524; 2-oxoisovalerate dehydrogenase E1 component subunit beta: BRA0525; 2-oxoisovalerate dehydrogenase E1 component: BRA0032. Then: 3-Methyl-1-hydroxybutyl-ThPP + Enzyme N6-(lipoyl)lysine <=> [Dihydrolipoyllysine-residue (2-methylpropanoyl)transferase] S-(3-methylbutanoyl)dihydrolipoyllysine + Thiamin diphosphate (R07602, EC 1.2.4.4). Catalysed by 2-oxoisovalerate dehydrogenase E1 component subunit alpha: BRA0524; 2-oxoisovalerate dehydrogenase E1 component subunit beta: BRA0525; 2-oxoisovalerate dehydrogenase E1 component: BRA0032.
(3) [Dihydrolipoyllysine-residue (2-methylpropanoyl)transferase] S-(3-methylbutanoyl)dihydrolipoyllysine => 3-Methylbutanoyl-CoA + Enzyme N6-(dihydrolipoyl)lysine. 3-Methylbutanoyl-CoA + Enzyme N6-(dihydrolipoyl)lysine <=> CoA + [Dihydrolipoyllysine-residue (2-methylpropanoyl)transferase] S-(3-methylbutanoyl)dihydrolipoyllysine (R04097, EC 2.3.1.168). Catalysed by 2-oxoisovalerate dehydrogenase E2 component (dihydrolipoyl transacylase): BRA0526.
(4) Enzyme N6-(dihydrolipoyl)lysine => Enzyme N6-(lipoyl)lysine. Enzyme N6-(dihydrolipoyl)lysine + NAD+ <=> Enzyme N6-(lipoyl)lysine + NADH + H+ (R07618, EC 1.8.1.4). Catalysed by dihydrolipoyl dehydrogenase: lpdA-1 (BR1126), lpdA-2 (BR1918), lpdA-3 (BRA0527).
(5) From the product of step 3: 3-Methylbutanoyl-CoA => 3-Methylcrotonyl-CoA. 3-Methylbutanoyl-CoA + FAD <=> 3-Methylcrotonyl-CoA + FADH2 (R04095, EC 1.3.8.4, 1.3.8.7). Catalysed by acyl-CoA dehydrogenase: BRA0799; isovaleryl-CoA dehydrogenase: ivd (BR0020).
(6) 3-Methylcrotonyl-CoA => 3-Methylglutaconyl-CoA. ATP + 3-Methylcrotonyl-CoA + HCO3- <=> ADP + Orthophosphate + 3-Methylglutaconyl-CoA (R04138, EC 6.4.1.4). Catalysed by 3-methylcrotonyl-CoA carboxylase alpha subunit: BR0018; 3-methylcrotonyl-CoA carboxylase beta subunit: BR0019.
(7) 3-Methylglutaconyl-CoA <=> (S)-3-Hydroxy-3-methylglutaryl-CoA. (S)-3-Hydroxy-3-methylglutaryl-CoA <=> 3-Methylglutaconyl-CoA + H2O (R02085, EC 4.2.1.18). Catalysed by methylglutaconyl-CoA hydratase: BR0016.
(8) (S)-3-Hydroxy-3-methylglutaryl-CoA => Acetoacetate. Reaction R01360. No gene is listed for this step.

## Reaction sequence 2
(1) Propanoyl-CoA => (S)-Methylmalonyl-CoA. ATP + Propanoyl-CoA + HCO3- <=> ADP + Orthophosphate + (S)-Methylmalonyl-CoA (R01859, EC 6.4.1.3). Catalysed by propionyl-CoA carboxylase alpha subunit: pccA (BR1189).
(2) (S)-Methylmalonyl-CoA <=> (R)-Methylmalonyl-CoA. (R)-Methylmalonyl-CoA <=> (S)-Methylmalonyl-CoA (R02765, EC 5.1.99.1). Catalysed by methylmalonyl-CoA/ethylmalonyl-CoA epimerase: BR0818.
(3) (R)-Methylmalonyl-CoA <=> Succinyl-CoA (R00833, EC 5.4.99.2). Catalysed by methylmalonyl-CoA mutase: bhbA (BR1190).

## Further reactions
3-Methyl-2-oxobutanoic acid + Thiamin diphosphate => 2-Methyl-1-hydroxypropyl-ThPP. 3-Methyl-2-oxobutanoic acid + Thiamin diphosphate <=> 2-Methyl-1-hydroxypropyl-ThPP + CO2 (R07599, EC 1.2.4.4). Catalysed by 2-oxoisovalerate dehydrogenase E1 component subunit alpha: BRA0524; 2-oxoisovalerate dehydrogenase E1 component subunit beta: BRA0525; 2-oxoisovalerate dehydrogenase E1 component: BRA0032.
2-Methyl-1-hydroxypropyl-ThPP + Enzyme N6-(lipoyl)lysine <=> [Dihydrolipoyllysine-residue (2-methylpropanoyl)transferase] S-(2-methylpropanoyl)dihydrolipoyllysine + Thiamin diphosphate (R07600, EC 1.2.4.4). Catalysed by 2-oxoisovalerate dehydrogenase E1 component subunit alpha: BRA0524; 2-oxoisovalerate dehydrogenase E1 component subunit beta: BRA0525; 2-oxoisovalerate dehydrogenase E1 component: BRA0032.
(S)-3-Methyl-2-oxopentanoic acid + Thiamin diphosphate => 2-Methyl-1-hydroxybutyl-ThPP. (S)-3-Methyl-2-oxopentanoic acid + Thiamin diphosphate <=> 2-Methyl-1-hydroxybutyl-ThPP + CO2 (R07603, EC 1.2.4.4). Catalysed by 2-oxoisovalerate dehydrogenase E1 component subunit alpha: BRA0524; 2-oxoisovalerate dehydrogenase E1 component subunit beta: BRA0525; 2-oxoisovalerate dehydrogenase E1 component: BRA0032.
Enzyme N6-(lipoyl)lysine + 2-Methyl-1-hydroxybutyl-ThPP => [Dihydrolipoyllysine-residue (2-methylpropanoyl)transferase] S-(2-methylbutanoyl)dihydrolipoyllysine + Thiamin diphosphate. 2-Methyl-1-hydroxybutyl-ThPP + Enzyme N6-(lipoyl)lysine <=> [Dihydrolipoyllysine-residue (2-methylpropanoyl)transferase] S-(2-methylbutanoyl)dihydrolipoyllysine + Thiamin diphosphate (R07604, EC 1.2.4.4). Catalysed by 2-oxoisovalerate dehydrogenase E1 component subunit alpha: BRA0524; 2-oxoisovalerate dehydrogenase E1 component subunit beta: BRA0525; 2-oxoisovalerate dehydrogenase E1 component: BRA0032.
[Dihydrolipoyllysine-residue (2-methylpropanoyl)transferase] S-(2-methylbutanoyl)dihydrolipoyllysine => (S)-2-Methylbutanoyl-CoA + Enzyme N6-(dihydrolipoyl)lysine. (S)-2-Methylbutanoyl-CoA + Enzyme N6-(dihydrolipoyl)lysine <=> CoA + [Dihydrolipoyllysine-residue (2-methylpropanoyl)transferase] S-(2-methylbutanoyl)dihydrolipoyllysine (R03174, EC 2.3.1.168). Catalysed by 2-oxoisovalerate dehydrogenase E2 component (dihydrolipoyl transacylase): BRA0526.
(S)-2-Methylbutanoyl-CoA => 2-Methylbut-2-enoyl-CoA. (S)-2-Methylbutanoyl-CoA + Acceptor <=> 2-Methylbut-2-enoyl-CoA + Reduced acceptor (R03172, EC 1.3.8.1, 1.3.8.7). Catalysed by butyryl-CoA dehydrogenase: BRA0447; acyl-CoA dehydrogenase: BRA0799.
2-Methylbut-2-enoyl-CoA => (2S,3S)-3-Hydroxy-2-methylbutanoyl-CoA. (2S,3S)-3-Hydroxy-2-methylbutanoyl-CoA <=> 2-Methylbut-2-enoyl-CoA + H2O (R04204, EC 4.2.1.17). Catalysed by enoyl-CoA hydratase: BR2184, BRA0222, BRA1087; 3-hydroxyacyl-CoA dehydrogenase / enoyl-CoA hydratase / 3-hydroxybutyryl-CoA epimerase: fadB (BRA0793).
(2S,3S)-3-Hydroxy-2-methylbutanoyl-CoA <=> 2-Methylacetoacetyl-CoA. (2S,3S)-3-Hydroxy-2-methylbutanoyl-CoA + NAD+ <=> 2-Methylacetoacetyl-CoA + NADH + H+ (R04203, EC 1.1.1.35). Catalysed by 3-hydroxyacyl-CoA dehydrogenase / enoyl-CoA hydratase / 3-hydroxybutyryl-CoA epimerase: fadB.
Acetyl-CoA <=> Acetoacetyl-CoA. 2 Acetyl-CoA <=> CoA + Acetoacetyl-CoA (R00238, EC 2.3.1.9). Catalysed by acetyl-CoA C-acetyltransferase: phbA-1 (BR1772), phbA-2 (BRA0448), BRA0794.
[Dihydrolipoyllysine-residue (2-methylpropanoyl)transferase] S-(2-methylpropanoyl)dihydrolipoyllysine => 2-Methylpropanoyl-CoA + Enzyme N6-(dihydrolipoyl)lysine. 2-Methylpropanoyl-CoA + Enzyme N6-(dihydrolipoyl)lysine <=> CoA + [Dihydrolipoyllysine-residue (2-methylpropanoyl)transferase] S-(2-methylpropanoyl)dihydrolipoyllysine (R02662, EC 2.3.1.168). Catalysed by 2-oxoisovalerate dehydrogenase E2 component (dihydrolipoyl transacylase): BRA0526.
2-Methylpropanoyl-CoA => 2-Methylprop-2-enoyl-CoA. 2-Methylpropanoyl-CoA + Acceptor <=> 2-Methylprop-2-enoyl-CoA + Reduced acceptor (R02661, EC 1.3.8.1, 1.3.8.7). Catalysed by butyryl-CoA dehydrogenase: BRA0447; acyl-CoA dehydrogenase: BRA0799.
2-Methylprop-2-enoyl-CoA => (S)-3-Hydroxyisobutyryl-CoA. 2-Methylprop-2-enoyl-CoA + H2O <=> (S)-3-Hydroxyisobutyryl-CoA (R04224, EC 4.2.1.17). Catalysed by enoyl-CoA hydratase: BR2184, BRA0222, BRA1087; 3-hydroxyacyl-CoA dehydrogenase / enoyl-CoA hydratase / 3-hydroxybutyryl-CoA epimerase: fadB.
(S)-3-Hydroxyisobutyrate <=> (S)-Methylmalonate semialdehyde. (S)-3-Hydroxyisobutyrate + NAD+ <=> (S)-Methylmalonate semialdehyde + NADH + H+ (R05066, EC 1.1.1.31). Catalysed by 3-hydroxyisobutyrate dehydrogenase: mmsB (BR1314).
(S)-Methylmalonate semialdehyde => Methylmalonate. (S)-Methylmalonate semialdehyde + NAD+ + H2O <=> Methylmalonate + NADH + H+ (R03869, EC 1.2.1.3). Catalysed by aldehyde dehydrogenase (NAD+): BRA0673, BRA1014.
3-Methylcrotonyl-CoA <=> 3-Hydroxyisovaleryl-CoA. 3-Hydroxyisovaleryl-CoA <=> 3-Methylcrotonyl-CoA + H2O (R04137, EC 4.2.1.17). Catalysed by enoyl-CoA hydratase: BR2184, BRA0222, BRA1087; 3-hydroxyacyl-CoA dehydrogenase / enoyl-CoA hydratase / 3-hydroxybutyryl-CoA epimerase: fadB.
Acetoacetate => Acetoacetyl-CoA. ATP + Acetoacetate + CoA <=> AMP + Diphosphate + Acetoacetyl-CoA (R01357, EC 6.2.1.16). Catalysed by acetoacetyl-CoA synthetase: BR0021.
2-Methyl-3-oxopropanoate => Propanoyl-CoA. 2-Methyl-3-oxopropanoate + CoA + NAD+ <=> Propanoyl-CoA + CO2 + NADH + H+ (R00922, EC 1.2.1.27). Catalysed by malonate-semialdehyde dehydrogenase (acetylating) / methylmalonate-semialdehyde dehydrogenase: mmsA (BR1832).
L-3-Aminoisobutanoate <=> (S)-Methylmalonate semialdehyde. L-Alanine + (S)-Methylmalonate semialdehyde <=> Pyruvate + L-3-Aminoisobutanoate (R04187, EC 2.6.1.18). Catalysed by beta-alanine--pyruvate transaminase: BRA0926.

Name of this pathway: Valine, leucine and isoleucine degradation - Brucella suis 1330
KEGG pathway bms00280
Class: Metabolism > Amino acid metabolism
